Organism: Paenibacillus glacialis. Proteins placed by automatic annotation (unreviewed entries).

Sub-pathway: prephenate from chorismate
Step 1 of 1: chorismate mutase (EC 5.4.99.5). Genes: PGLA_06365 (A0A162MGK7)
  chorismate = prephenate [RHEA:13897]

Pathway: prephenate biosynthesis (metabolic intermediate biosynthesis) in Paenibacillus glacialis.
